Organism: Glycocaulis alkaliphilus. Proteins placed by automatic annotation (unreviewed entries).

Sub-pathway: glutaryl-CoA from L-lysine
Step 6 of 6: dihydrolipoyllysine-residue succinyltransferase (EC 2.3.1.61). Genes: X907_2800 (A0A3T0EDD6)
  N(6)-[(R)-dihydrolipoyl]-L-lysyl-[protein] + succinyl-CoA = N(6)-[(R)-S(8)-succinyldihydrolipoyl]-L-lysyl-[protein] + CoA [RHEA:15213]

Pathway: L-lysine degradation via saccharopine pathway (amino-acid degradation) in Glycocaulis alkaliphilus.
